EMBL GEMs Austwickia chelonae NBRC 105200: Glyoxylate and dicarboxylate metabolism
Organism: Austwickia chelonae NBRC 105200
3 reactions and 1 gene.
The model file names no subsystems; reactions are grouped by the subsystem or pathway that their identifiers have in BiGG, VMH, KEGG or MetaCyc, so a group may be only a fragment of its pathway.

1. Glycolate oxidase (GLYCTO1), EC 1.1.3.15
   Glycolate + O2 => Glyoxylate + Hydrogen peroxide  (cytosol)
   Genes: WP_006502125.1

2. Glyoxylate oxidase (GLXO1)
   Glyoxylate + H2O + NAD+ => 2 H+ + NADH + Oxalate  (cytosol)

3. Serine-glyoxilate aminotransferase (SPT_syn), EC 2.6.1.45
   Glyoxylate + L-Serine <=> Glycine + Hydroxypyruvate  (cytosol)